A KEGG organism pathway
Organism: Dokdonia donghaensis (Prokaryotes > Bacteria > Bacteroidota > Dokdonia)
Derived from the reference map by orthology, which does not show that the pathway is active here.

## Reaction sequence 1
Step 1: Phosphoenolpyruvate + CO2 => Oxaloacetate. Orthophosphate + Oxaloacetate <=> H2O + Phosphoenolpyruvate + CO2 (R00345, EC 4.1.1.31). Catalysed by phosphoenolpyruvate carboxylase: ppc (I597_2206).
Step 2: Oxaloacetate => (S)-Malate. (S)-Malate + NAD+ <=> Oxaloacetate + NADH + H+ (R00342, EC 1.1.1.37). Catalysed by malate dehydrogenase: mdh (I597_1388).

## Reaction sequence 2 (genes listed for only part of it)
Step 1: CO2 + D-Ribulose 1,5-bisphosphate => 3-Phospho-D-glycerate. Reaction R00024. No gene is listed for this step.
Step 2: 3-Phospho-D-glycerate => 3-Phospho-D-glyceroyl phosphate. ATP + 3-Phospho-D-glycerate <=> ADP + 3-Phospho-D-glyceroyl phosphate (R01512, EC 2.7.2.3). Catalysed by phosphoglycerate kinase: pgk (I597_0632).
Step 3: 3-Phospho-D-glyceroyl phosphate => D-Glyceraldehyde 3-phosphate. D-Glyceraldehyde 3-phosphate + Orthophosphate + NAD+ <=> 3-Phospho-D-glyceroyl phosphate + NADH + H+ (R01061, EC 1.2.1.12). Catalysed by glyceraldehyde 3-phosphate dehydrogenase (phosphorylating): gapA (I597_2252), gap (I597_2526), gap1 (I597_2884).
Step 4: D-Glyceraldehyde 3-phosphate <=> Glycerone phosphate (R01015, EC 5.3.1.1). Catalysed by triosephosphate isomerase (TIM): tpiA (I597_1545).
Step 5: D-Glyceraldehyde 3-phosphate + Glycerone phosphate => D-Fructose 1,6-bisphosphate. D-Fructose 1,6-bisphosphate <=> Glycerone phosphate + D-Glyceraldehyde 3-phosphate (R01068, EC 4.1.2.13). Catalysed by fructose-bisphosphate aldolase, class II: fbaA (I597_2809).
Step 6: D-Fructose 1,6-bisphosphate => D-Fructose 6-phosphate. D-Fructose 1,6-bisphosphate + H2O <=> D-Fructose 6-phosphate + Orthophosphate (R00762, EC 3.1.3.11). Catalysed by fructose-1,6-bisphosphatase I: fbp (I597_0443).
Step 7: D-Fructose 6-phosphate + D-Glyceraldehyde 3-phosphate <=> D-Erythrose 4-phosphate + D-Xylulose 5-phosphate (R01067, EC 2.2.1.1). Catalysed by transketolase: dxs_2 (I597_1420), tktA (I597_1421).
Step 8: D-Erythrose 4-phosphate + Glycerone phosphate => Sedoheptulose 1,7-bisphosphate. Sedoheptulose 1,7-bisphosphate <=> Glycerone phosphate + D-Erythrose 4-phosphate (R01829, EC 4.1.2.13). Catalysed by fructose-bisphosphate aldolase, class II: fbaA.
Step 9: From the product of step 7: D-Erythrose 4-phosphate + D-Fructose 6-phosphate => Sedoheptulose 7-phosphate + D-Glyceraldehyde 3-phosphate. Sedoheptulose 7-phosphate + D-Glyceraldehyde 3-phosphate <=> D-Erythrose 4-phosphate + D-Fructose 6-phosphate (R08575, EC 2.2.1.2). Catalysed by transaldolase: tal (I597_2341).
Step 10: From the product of step 8: Sedoheptulose 1,7-bisphosphate => Sedoheptulose 7-phosphate. Reaction R01845. No gene is listed for this step.
Step 11: Sedoheptulose 7-phosphate + D-Glyceraldehyde 3-phosphate <=> D-Ribose 5-phosphate + D-Xylulose 5-phosphate (R01641, EC 2.2.1.1). Catalysed by transketolase: dxs_2, tktA.
Step 12: D-Ribose 5-phosphate <=> D-Ribulose 5-phosphate (R01056, EC 5.3.1.6). Catalysed by ribose 5-phosphate isomerase B: ywlF (I597_0611).
Step 13: From the product of step 11: D-Xylulose 5-phosphate => D-Ribulose 5-phosphate. D-Ribulose 5-phosphate <=> D-Xylulose 5-phosphate (R01529, EC 5.1.3.1). Catalysed by ribulose-phosphate 3-epimerase: rpe (I597_1367).
Step 14: D-Ribulose 5-phosphate => D-Ribulose 1,5-bisphosphate. Reaction R01523. No gene is listed for this step.

## Further reactions
  Oxaloacetate => Phosphoenolpyruvate. ATP + Oxaloacetate <=> ADP + Phosphoenolpyruvate + CO2 (R00341, EC 4.1.1.49). Catalysed by phosphoenolpyruvate carboxykinase (ATP): pckA (I597_0834).
  (S)-Malate <=> Pyruvate + CO2. (S)-Malate + NADP+ <=> Pyruvate + CO2 + NADPH + H+ (R00216, EC 1.1.1.40). Catalysed by malate dehydrogenase (oxaloacetate-decarboxylating)(NADP+): maeB (I597_1058).

## Compounds on the reference map, across all species
H2O; CO2; Pyruvate; Oxaloacetate; L-Alanine; L-Aspartate; Phosphoenolpyruvate; D-Fructose 6-phosphate; Glycerone phosphate; D-Ribose 5-phosphate; D-Glyceraldehyde 3-phosphate; (S)-Malate; 3-Phospho-D-glycerate; D-Ribulose 5-phosphate; D-Xylulose 5-phosphate; 3-Phospho-D-glyceroyl phosphate; D-Erythrose 4-phosphate; D-Fructose 1,6-bisphosphate; Sedoheptulose 1,7-bisphosphate; D-Ribulose 1,5-bisphosphate; Sedoheptulose 7-phosphate

Name of this pathway: Carbon fixation in photosynthetic organisms - Dokdonia donghaensis
KEGG pathway ddo00710
Class: Metabolism > Energy metabolism

## Modules complete in this genome
  CAM (Crassulacean acid metabolism), dark (M00168)

## Related pathways
  Glycolysis / Gluconeogenesis; Phenylalanine, tyrosine and tryptophan biosynthesis; Glyoxylate and dicarboxylate metabolism; Other carbon fixation pathways
